Target: Abhd8
Organism: Mus musculus (translated from human by orthology)
Evidence: text mining, prediction, high-throughput screens or automatic expansion of pathway diagrams; not curated as such by hand
Identifier: Q8R0P8
Protein name: Protein ABHD8

Text-mined or predicted regulation:
- Transcription factors without a cited paper, each regulates transcription of Abhd8: Ctcf, Egr1, Esr1, Fos, Gata2 [PAZAR, DoRothEA confidence D]